Target: Plp2l1
Organism: Rattus norvegicus (translated from human by orthology)
Evidence: text mining, prediction, high-throughput screens or automatic expansion of pathway diagrams; not curated as such by hand
Identifier: A0A8I5ZT52

Text-mined or predicted regulation:
1. Transcription factors without a cited paper, each regulates transcription of Plp2l1: Fos, Tfap2c [PAZAR, DoRothEA confidence D]